Organism: Sulfurihydrogenibium azorense Az-Fu1. Proteins placed by automatic annotation (unreviewed entries).

Sub-pathway: 1-deoxy-D-xylulose 5-phosphate from D-glyceraldehyde 3-phosphate and pyruvate
Step 1 of 1: 1-deoxy-D-xylulose-5-phosphate synthase (EC 2.2.1.7). Genes: dxs (SULAZ_0605, C1DU05)
  D-glyceraldehyde 3-phosphate + pyruvate + H(+) = 1-deoxy-D-xylulose 5-phosphate + CO2 [RHEA:12605]

Pathway: 1-deoxy-D-xylulose 5-phosphate biosynthesis (metabolic intermediate biosynthesis) in Sulfurihydrogenibium azorense Az-Fu1.
